A KEGG organism pathway
Organism: Gallus gallus (chicken) (Eukaryotes > Animals > Birds > Galliformes)
Derived from the reference map by orthology, which does not show that the pathway is active here.

Interactions and regulation (reference wiring, genes placed by orthology):
  Key: -> activation, -| inhibition, => induced expression, =| repressed expression, --- binding, -+- dissociation, ..> indirect effect, -/- lost interaction, ... state change.
  RPTOR --- MTOR
  MTOR --- MLST8
  the complex of RPTOR + MTOR + MLST8 -| the complex of ULK2 + ATG13 + ATG101 (phosphorylation)
  the complex of RPTOR + MTOR + MLST8 -> IGBP1
  IGBP1 -> PPP2CB/PPP2CA
  PPP2CB/PPP2CA -| the complex of ULK2 + ATG13 + ATG101 (dephosphorylation)
  ULK2 -> ATG13
  ATG13 --- ATG101
  PIK3C3 -> 1-Phosphatidyl-D-myo-inositol (phosphorylation)
  ATG10 -> ATG12
  ATG5 --- ATG12
  ATG16L2 --- the complex of ATG12 + ATG5
  the complex of ATG16L2 + ATG12 + ATG5 -> GABARAPL1/GABARAPL2 (indirect effect)
  the complex of ATG16L2 + ATG12 + ATG5 -> ATG3
  ATG3 -> GABARAPL1/GABARAPL2
  ATG4B/ATG4C/ATG4A -> GABARAPL1/GABARAPL2
  ATG4B/ATG4C/ATG4A -| the complex of GABARAPL1/GABARAPL2 + Phosphatidylethanolamine
  ATG7 -> ATG12; GABARAPL1/GABARAPL2

Genes:
  RPTOR (428674): regulatory-associated protein of mTOR isoform X1 [K07204]
  MTOR (419455): serine/threonine-protein kinase mTOR [K07203; EC 2.7.11.1]
  MLST8 (416558): target of rapamycin complex subunit LST8 [K08266]
  ULK2 (417614): serine/threonine-protein kinase ULK2 isoform X1 [K08269; EC 2.7.11.1]
  ATG13 (423192): autophagy-related protein 13 isoform X1 [K08331]
  ATG101 (100859845): autophagy-related protein 101 isoform X1 [K19730]
  IGBP1 (768951): immunoglobulin-binding protein 1 isoform X1 [K17606]
  PPP2CB (396021): serine/threonine-protein phosphatase 2A catalytic subunit alpha isoform [K04382; EC 3.1.3.16]
  PPP2CA (416318): serine/threonine-protein phosphatase 2A catalytic subunit alpha isoform [K04382; EC 3.1.3.16]
  ATG9A (425722): autophagy-related protein 9A [K17907]
  ATG9B (107055991): autophagy-related protein 9B [K17907]
  ATG2A (423441): autophagy-related protein 2 homolog [K17906]
  WIPI2 (416481): WD repeat domain phosphoinositide-interacting protein 2 [K17908]
  WIPI1 (417437): WD repeat domain phosphoinositide-interacting protein 1 isoform X1 [K17908]
  BECN1 (420018): beclin-1 [K08334]
  PIK3C3 (100857877): phosphatidylinositol 3-kinase catalytic subunit type 3 isoform X2 [K00914; EC 2.7.1.137]
  PIK3R4 (428449): phosphoinositide 3-kinase regulatory subunit 4 isoform X2 [K08333; EC 2.7.11.1]
  ATG12 (427390): ubiquitin-like protein ATG12 isoform X2 [K08336]
  ATG5 (421784): autophagy protein 5 [K08339]
  ATG16L2 (424746): autophagy-related protein 16-1 isoform X7 [K17890]
  ATG7 (415961): ubiquitin-like modifier-activating enzyme ATG7 [K08337]
  ATG10 (427322): ubiquitin-like-conjugating enzyme ATG10 isoform X1 [K17888]
  ATG3 (418369): ubiquitin-like-conjugating enzyme ATG3 [K08343]
  GABARAPL1 (769118): gamma-aminobutyric acid receptor-associated protein-like 1 [K08341]
  GABARAPL2 (770240): gamma-aminobutyric acid receptor-associated protein-like 2 [K08341]
  ATG4B (404750): cysteine protease ATG4B [K08342; EC 3.4.22.-]
  ATG4C (424688): cysteine protease ATG4C isoform X1 [K08342; EC 3.4.22.-]
  ATG4A (772074): cysteine protease ATG4A isoform 2 [K08342; EC 3.4.22.-]

Name of this pathway: Autophagy - other - Gallus gallus (chicken)
KEGG pathway gga04136
Class: Cellular Processes > Transport and catabolism

Autophagy is a degradative pathway for the removal of cytoplasmic materials in eukaryotic cells, and is characterized by the formation of a double-membrane structure called the autophagosome, either in a housekeeping capacity or during stress and senescence. The process of autophagy could be divided into several stages: induction, vesicle nucleation, elongation and closure, and fusion and digestion. Most essential autophagic machineries are conserved throughout eukaryotes (see map04140 for animals and map04138 for fungi). This map is for other eukaryotes including plants and protists, where autophagy related genes (ATGs) play similar roles in the life cycle. However, autophagy has been relatively less studied in lower eukaryotes.
